Heme A biosynthesis in Microvirga mediterraneensis

Class: Porphyrin-containing compound metabolism. Proteins placed by automatic annotation (unreviewed entries).

Sub-pathway: heme A from heme O
Step 1 of 1: heme a synthase (EC 1.17.99.9). Genes: ctaA (H0S73_15185, A0A838BQX4)
  Fe(II)-heme o + 2 A + H2O = Fe(II)-heme a + 2 AH2 [RHEA:63388]
